Regulon: ONIVA01G39370 targets (part 3 of 6)
Species: Oryza nivara
Database: PlantRegMap
Method: promoter scan with the factor's binding motif, no further support

Genes with the motif in their promoter, continued:
ONIVA01G34240, ONIVA01G39000, ONIVA04G06520, ONIVA10G11590, ONIVA03G38240, ONIVA02G09150, ONIVA06G05110, ONIVA11G03240, ONIVA11G15120, ONIVA02G32690, ONIVA03G31320, ONIVA02G11890, ONIVA07G26550, ONIVA06G30760, ONIVA01G23340, ONIVA07G07420, ONIVA12G04860, ONIVA12G06130, ONIVA03G30430, ONIVA08G04470, ONIVA06G14370, ONIVA06G08300, ONIVA05G02490, ONIVA09G08350, ONIVA05G19900,
ONIVA09G03980, ONIVA07G01400, ONIVA11G22360, ONIVA05G08270, ONIVA09G12300, ONIVA01G29350, ONIVA07G03430, ONIVA09G09060, ONIVA06G08950, ONIVA11G16050, ONIVA12G17040, ONIVA01G40520, ONIVA03G25240, ONIVA05G15830, ONIVA11G07750, ONIVA11G05170, ONIVA01G46300, ONIVA05G04510, ONIVA07G21430, ONIVA11G18820, ONIVA12G03710, ONIVA09G08230, ONIVA10G21630, ONIVA03G35540, ONIVA03G37360,
ONIVA01G22000, ONIVA09G02450, ONIVA12G03050, ONIVA03G43140, ONIVA10G03900, ONIVA06G16170, ONIVA06G23900, ONIVA09G15030, ONIVA02G14650, ONIVA03G21600, ONIVA02G37820, ONIVA10G08820, ONIVA06G29060, ONIVA03G18830, ONIVA10G01480, ONIVA10G15860, ONIVA04G00770, ONIVA06G31370, ONIVA12G05750, ONIVA01G13650, ONIVA01G10740, ONIVA11G04290, ONIVA01G32240, ONIVA04G11340, ONIVA08G02960,
ONIVA10G00120, ONIVA04G14340, ONIVA06G07990, ONIVA02G18760, ONIVA06G21730, ONIVA08G12870, ONIVA02G04710, ONIVA03G10190, EPlONIG00000001713, ONIVA01G13820, ONIVA05G01800, ONIVA08G03260, ONIVA10G20990, ONIVA06G06720, ONIVA11G09090, ONIVA06G26750, EPlONIG00000001957, ONIVA12G07130, ONIVA10G17630, ONIVA06G04320, ONIVA06G20210, ONIVA01G05630, ONIVA03G16060, ONIVA10G17320, ONIVA02G16260,
ONIVA01G22280, ONIVA04G13960, ONIVA01G35670, ONIVA09G01220, ONIVA03G35050, ONIVA09G20650, ONIVA12G10700, ONIVA10G14970, ONIVA01G41680, ONIVA03G19880, ONIVA05G28050, ONIVA03G08310, ONIVA08G15230, ONIVA11G12950, ONIVA03G40520, ONIVA12G11160, ONIVA08G23000, ONIVA03G20390, ONIVA03G13620, ONIVA10G10430, ONIVA04G04850, ONIVA01G15000, ONIVA12G04410, ONIVA01G18710, ONIVA01G18880,
ONIVA12G10950, ONIVA03G35100, ONIVA03G38710, ONIVA06G25000, ONIVA02G23000, ONIVA07G00650, ONIVA07G22220, ONIVA04G27890, ONIVA05G07260, ONIVA08G25750, ONIVA09G07190, ONIVA12G07810, ONIVA01G23390, ONIVA02G08000, ONIVA01G12690, ONIVA04G26950, ONIVA10G14190, ONIVA03G34280, ONIVA02G19480, ONIVA12G04240, ONIVA04G19030, ONIVA05G20900, ONIVA03G36030, ONIVA08G25930, ONIVA05G07120,
ONIVA05G29280, ONIVA02G35570, ONIVA07G25740, ONIVA01G07960, ONIVA07G07220, ONIVA06G07250, ONIVA10G07170, ONIVA06G08620, ONIVA03G31830, ONIVA02G22430, ONIVA08G18650, ONIVA07G25090, ONIVA11G16450, ONIVA11G08790, ONIVA07G18520, ONIVA08G11080, ONIVA03G05550, ONIVA06G29630, ONIVA01G38370, ONIVA10G06810, ONIVA10G06080, ONIVA11G22850, ONIVA04G22470, ONIVA01G34820, ONIVA07G11610,
ONIVA05G05960, ONIVA02G01950, ONIVA09G00510, ONIVA07G06400, ONIVA06G08680, ONIVA04G29410, ONIVA12G02890, ONIVA01G48330, ONIVA08G20580, ONIVA03G43690, ONIVA03G39080, ONIVA08G23260, ONIVA11G16330, ONIVA06G13530, ONIVA04G18950, ONIVA12G16610, ONIVA01G25760, ONIVA03G40890, ONIVA07G07350, ONIVA02G29850, ONIVA01G51460, ONIVA02G02290, ONIVA05G05590, ONIVA02G11990, ONIVA01G26500,
ONIVA01G19250, ONIVA08G24010, ONIVA06G18760, ONIVA06G07400, ONIVA05G01920, ONIVA01G27870, ONIVA11G15680, ONIVA09G10720, ONIVA03G15600, EPlONIG00000001258, ONIVA05G08800, ONIVA11G10420, ONIVA03G16840, ONIVA09G14920, ONIVA03G18340, ONIVA07G24410, ONIVA05G25100, ONIVA05G22100, ONIVA03G24320, ONIVA01G15410, ONIVA05G24500, ONIVA10G01970, ONIVA11G18770, ONIVA09G18030, ONIVA02G19970,
ONIVA01G47640, ONIVA02G39410, ONIVA05G16800, ONIVA10G11760, ONIVA02G02840, ONIVA03G31190, ONIVA09G20700, ONIVA10G12730, ONIVA03G35760, ONIVA09G08080, ONIVA12G11480, ONIVA01G27100, ONIVA04G10850, ONIVA01G23640, ONIVA02G26280, ONIVA01G23920, ONIVA12G17150, ONIVA01G34870, ONIVA09G20370, ONIVA01G03170, ONIVA02G12540, ONIVA09G16770, ONIVA02G21280, ONIVA03G18390, ONIVA12G08250,
ONIVA01G44360, ONIVA05G00840, ONIVA07G01290, ONIVA12G00990, ONIVA11G16690, ONIVA08G07690, ONIVA01G28350, ONIVA08G04180, ONIVA02G29070, ONIVA10G03850, ONIVA03G41990, ONIVA06G18790, ONIVA03G09220, ONIVA01G07910, ONIVA01G11140, ONIVA09G12320, ONIVA05G21900, ONIVA07G18390, ONIVA05G06960, ONIVA01G25990, ONIVA02G39740, ONIVA03G06060, ONIVA10G20220, ONIVA06G13180, ONIVA05G25870,
ONIVA01G50880, ONIVA03G08980, ONIVA08G03240, ONIVA05G29020, ONIVA10G20040, ONIVA06G01400, ONIVA02G37850, ONIVA03G33330, ONIVA02G08250, ONIVA08G05740, ONIVA02G20990, ONIVA03G42090, ONIVA04G23690, ONIVA09G19540, ONIVA08G23100, ONIVA07G21570, ONIVA02G19210, ONIVA07G01160, ONIVA04G16040, ONIVA11G12650, ONIVA08G23030, ONIVA11G15080, ONIVA09G19480, ONIVA01G11640, ONIVA02G03140,
ONIVA01G14890, ONIVA02G09660, ONIVA06G09220, ONIVA08G07320, ONIVA05G27960, ONIVA05G13320, ONIVA03G43320, ONIVA11G08840, ONIVA09G05780, ONIVA02G34050, ONIVA02G33360, ONIVA07G03090, ONIVA11G08670, ONIVA03G19520, ONIVA03G25360, ONIVA07G08750, ONIVA11G21620, ONIVA01G45710, ONIVA12G16160, ONIVA04G17180, ONIVA01G19810, ONIVA06G12230, ONIVA01G27810, ONIVA03G04050, ONIVA05G14950,
ONIVA09G15560, ONIVA01G19080, ONIVA03G17270, ONIVA01G26480, ONIVA02G21640, ONIVA05G13520, ONIVA07G17560, ONIVA02G01600, ONIVA08G23840, ONIVA08G22760, ONIVA06G23950, ONIVA08G02640, ONIVA10G05330, EPlONIG00000001670, ONIVA06G22080, ONIVA02G40630, ONIVA01G08840, ONIVA03G02060, ONIVA11G12260, ONIVA11G02950, ONIVA12G02090, ONIVA01G03110, ONIVA12G17970, ONIVA07G05380, ONIVA04G14140,
ONIVA07G00720, ONIVA01G12800, ONIVA04G16510, ONIVA02G39010, ONIVA02G23790, ONIVA05G18510, ONIVA02G22960, ONIVA03G17450, ONIVA03G03940, ONIVA02G28480, ONIVA02G01610, ONIVA05G28370, ONIVA08G22820, ONIVA07G22620, ONIVA09G20310, ONIVA01G04210, ONIVA01G36990, ONIVA05G28230, ONIVA03G16870, ONIVA01G28320, ONIVA02G02350, ONIVA02G09380, ONIVA11G00140, ONIVA06G14820, ONIVA05G05450,
ONIVA01G01360, ONIVA03G30420, ONIVA03G01710, ONIVA02G05070, ONIVA08G24610, ONIVA06G24250, ONIVA05G16490, ONIVA02G26720, ONIVA03G40790, ONIVA03G40470, ONIVA01G40270, ONIVA03G37330, ONIVA03G43720, ONIVA12G15470, ONIVA05G21400, ONIVA12G12240, ONIVA10G19010, ONIVA04G20290, ONIVA06G07810, ONIVA03G29610, ONIVA08G09120, ONIVA08G08960, ONIVA01G21850, ONIVA01G35270, ONIVA01G18520,
ONIVA01G18830, ONIVA01G05990, ONIVA04G25190, ONIVA03G30260, ONIVA07G08510, ONIVA02G16720, ONIVA01G09470, ONIVA11G06350, ONIVA03G01020, ONIVA05G07180, ONIVA04G28660, ONIVA08G22070, ONIVA06G19650, ONIVA03G01260, ONIVA01G38550, ONIVA01G30890, ONIVA05G26840, ONIVA02G00600, ONIVA12G16440, ONIVA11G03080, ONIVA10G03130, ONIVA08G06340, ONIVA05G21500, ONIVA05G25920, ONIVA05G13530,
ONIVA06G13670, ONIVA12G04430, ONIVA05G24230, ONIVA02G04070, ONIVA03G12600, ONIVA03G07380, ONIVA04G04480, ONIVA01G09730, ONIVA05G11170, ONIVA07G19360, ONIVA01G46540, EPlONIG00000000302, ONIVA06G18460, ONIVA04G22310, ONIVA01G45730, ONIVA06G28860, ONIVA12G02860, ONIVA01G34650, ONIVA02G22670, ONIVA08G18160, ONIVA04G24640, ONIVA03G10150, ONIVA02G02120, ONIVA10G20360, ONIVA03G19640,
ONIVA10G14050, ONIVA04G16320, ONIVA12G11290, ONIVA04G10720, ONIVA03G15120, ONIVA05G12060, ONIVA11G21300, ONIVA12G13320, ONIVA06G07390, ONIVA08G01050, ONIVA06G27480, ONIVA02G26990, ONIVA09G18130, ONIVA04G17780, ONIVA06G05380, ONIVA04G05390, ONIVA01G49010, ONIVA10G03730, ONIVA11G15140, ONIVA07G25840, ONIVA01G02560, ONIVA01G19650, ONIVA11G00030, ONIVA09G16110, ONIVA03G12460,
ONIVA05G25580, ONIVA05G14960, ONIVA09G15840, ONIVA03G04070, ONIVA04G03340, ONIVA11G05400, ONIVA10G02670, ONIVA04G13320, ONIVA03G02490, ONIVA11G06880, ONIVA10G21580, ONIVA07G14830, ONIVA03G05360, ONIVA03G22810, ONIVA04G07000, ONIVA11G10320, ONIVA09G06750, ONIVA07G23060, ONIVA06G07070, ONIVA10G16380, ONIVA06G10410, ONIVA01G30220, ONIVA07G16420, ONIVA11G22470, ONIVA07G19620,
ONIVA03G35790, ONIVA02G17530, ONIVA08G08120, ONIVA03G35840, ONIVA02G39420, ONIVA08G18710, ONIVA02G05500, ONIVA02G40790, ONIVA11G18980, ONIVA10G19100, ONIVA06G18440, ONIVA12G17330, ONIVA05G28140, ONIVA09G17300, ONIVA10G18880, ONIVA10G05320, ONIVA04G28180, ONIVA11G20210, ONIVA03G11600, ONIVA04G06720, ONIVA07G02240, ONIVA02G20540, ONIVA11G08180, ONIVA02G18350, ONIVA11G14470,
ONIVA09G20500, ONIVA03G15480, ONIVA02G40900, ONIVA05G27680, ONIVA11G14360, ONIVA07G08190, ONIVA02G08620, ONIVA01G16720, ONIVA09G02130, ONIVA12G09280, ONIVA09G15830, ONIVA01G10080, ONIVA11G01500, ONIVA07G04530, ONIVA12G18260, ONIVA07G20280, ONIVA08G23390, ONIVA12G15920, ONIVA01G38650, ONIVA01G20360, ONIVA03G02720, ONIVA12G14630, ONIVA10G07490, ONIVA07G17810, ONIVA05G29290,
ONIVA05G22230, ONIVA02G19640, ONIVA05G07170, ONIVA06G09630, ONIVA02G03750, ONIVA01G04600, ONIVA11G06840, ONIVA05G03850, ONIVA08G15510, ONIVA09G05620, ONIVA11G12220, ONIVA11G05520, ONIVA05G13390, ONIVA11G03280, ONIVA03G17750, ONIVA03G34010, ONIVA06G29760, ONIVA02G11000, ONIVA01G30780, ONIVA09G15140, ONIVA10G08310, ONIVA11G09000, ONIVA03G20830, ONIVA05G24970, ONIVA03G16220,
ONIVA07G15230, ONIVA02G38620, ONIVA04G18730, ONIVA01G29270, ONIVA03G03530, ONIVA11G09910, ONIVA06G06480, ONIVA10G20070, ONIVA08G12930, ONIVA06G14640, ONIVA05G23500, ONIVA04G10860, ONIVA07G02800, ONIVA06G16840, ONIVA10G19170, ONIVA01G29290, ONIVA07G07990, EPlONIG00000001821, ONIVA01G44220, ONIVA05G21310, ONIVA08G15640, ONIVA12G18410, ONIVA03G19290, ONIVA02G35360, ONIVA06G21860,
ONIVA03G28360, ONIVA08G20810, ONIVA07G22790, ONIVA07G23050, ONIVA10G15900, ONIVA01G38160, ONIVA02G26050, ONIVA10G18900, ONIVA01G09590, ONIVA12G01640, ONIVA09G07530, ONIVA08G21470, ONIVA04G22260, ONIVA03G33000, ONIVA01G17150, ONIVA07G03770, ONIVA01G03720, ONIVA04G29600, ONIVA03G08260, ONIVA07G23320, ONIVA07G25360, ONIVA12G17490, ONIVA05G06540, ONIVA12G08890, ONIVA01G13150,
ONIVA01G52190, ONIVA01G36230, ONIVA03G28250, ONIVA07G07770, ONIVA06G21840, ONIVA12G11250, ONIVA04G09940, ONIVA09G08480, ONIVA01G31500, ONIVA03G35270, ONIVA12G17900, ONIVA04G13200, ONIVA10G16670, ONIVA06G25250, ONIVA07G20490, ONIVA06G10900, ONIVA05G14660, ONIVA05G29880, ONIVA04G12200, ONIVA02G36300, ONIVA10G21280, ONIVA01G33150, ONIVA10G12710, ONIVA03G05520, ONIVA05G24920,
ONIVA06G27650, ONIVA08G07840, ONIVA12G18040, ONIVA03G01210, ONIVA07G24190, ONIVA02G03030, ONIVA10G20570, EPlONIG00000001751, ONIVA10G10460, ONIVA02G32000, ONIVA12G02880, ONIVA12G00390, ONIVA01G26540, ONIVA02G02270, ONIVA07G03460, ONIVA08G19270, ONIVA02G38470, ONIVA03G15980, ONIVA07G20250, ONIVA01G28990, ONIVA06G13250, ONIVA09G17150, ONIVA07G05570, ONIVA06G20660, ONIVA08G13480,
ONIVA11G19710, ONIVA10G20690, ONIVA01G17160, ONIVA01G38990, ONIVA05G12600, ONIVA01G47160, ONIVA04G26300, ONIVA08G22510, ONIVA05G22550, ONIVA08G23070, ONIVA01G22850, ONIVA02G40670, ONIVA05G26890, ONIVA01G02100, ONIVA12G03460, ONIVA05G21410, ONIVA08G23520, ONIVA12G01680, ONIVA01G20200, ONIVA03G30220, ONIVA09G08130, ONIVA02G01540, ONIVA03G11780, ONIVA05G14350, ONIVA06G18150,
ONIVA08G05400, ONIVA06G31180, ONIVA02G37030, ONIVA04G21510, ONIVA10G08710, ONIVA09G20470, ONIVA04G06110, ONIVA10G16730, ONIVA06G31090, ONIVA05G10990, ONIVA01G51560, ONIVA05G14030, ONIVA04G06450, ONIVA03G27390, ONIVA03G14530, ONIVA04G17600, ONIVA03G07410, ONIVA02G30890, ONIVA03G43520, ONIVA01G11150, ONIVA02G07300, ONIVA01G28960, ONIVA02G39330, ONIVA01G12660, ONIVA07G25940,
ONIVA10G00290, ONIVA11G06170, ONIVA07G08400, ONIVA01G28360, ONIVA02G06380, ONIVA03G12590, ONIVA05G18910, ONIVA07G17980, ONIVA04G06880, ONIVA03G37700, ONIVA06G30910, ONIVA02G24670, ONIVA08G11600, ONIVA01G17350, ONIVA04G01340, ONIVA07G11200, ONIVA05G28020, ONIVA03G13160, ONIVA12G01820, ONIVA11G10910, ONIVA03G35290, ONIVA07G22570, ONIVA01G44140, ONIVA07G23970, ONIVA11G05550,
ONIVA07G07980, ONIVA11G15110, ONIVA03G42910, ONIVA08G16630, ONIVA10G04460, ONIVA06G20730, ONIVA08G17790, ONIVA04G26720, ONIVA01G44550, ONIVA08G21150, ONIVA08G10080, ONIVA01G18890, ONIVA10G15670, ONIVA04G06090, ONIVA06G03890, ONIVA01G34800, ONIVA03G14450, ONIVA07G19840, ONIVA04G23850, ONIVA01G39280, ONIVA06G05950, ONIVA07G20470, ONIVA04G05380, ONIVA05G18070, ONIVA09G10410,
ONIVA03G38610, ONIVA01G11560, ONIVA03G01780, ONIVA01G48430, ONIVA04G21000, ONIVA06G29450, ONIVA11G04010, ONIVA04G05560, ONIVA01G10680, ONIVA02G01390, ONIVA02G25670, ONIVA08G11930, ONIVA06G05450, ONIVA05G15900, ONIVA09G03710, ONIVA09G00700, ONIVA01G26100, ONIVA03G31600, ONIVA11G01850, ONIVA09G07180, ONIVA08G17280, ONIVA03G17140, ONIVA02G35650, ONIVA01G44680, ONIVA09G19730,
ONIVA01G06160, ONIVA11G06100, ONIVA03G37070, ONIVA07G06230, ONIVA08G14380, ONIVA01G08260, ONIVA09G06380, ONIVA05G09420, ONIVA03G33650, ONIVA01G12150, ONIVA01G20190, ONIVA11G14200, ONIVA10G13940, ONIVA11G21600, ONIVA01G43190, EPlONIG00000000080, ONIVA10G21480, ONIVA06G20420, ONIVA01G02170, ONIVA06G04830, ONIVA12G04420, ONIVA05G06910, ONIVA10G21670, ONIVA10G08210, ONIVA05G28510,
ONIVA05G26450, ONIVA04G08700, ONIVA04G28070, ONIVA11G12230, ONIVA09G10010, EPlONIG00000000205, ONIVA02G28580, ONIVA01G50610, ONIVA05G08420, ONIVA08G11590, ONIVA12G16170, ONIVA04G11560, ONIVA02G24320, ONIVA06G29110, ONIVA12G06740, EPlONIG00000001144, ONIVA01G33610, ONIVA04G03750, ONIVA04G16800, ONIVA11G12960, ONIVA11G04710, ONIVA01G21500, ONIVA01G46820, ONIVA01G16560, ONIVA02G02880,
ONIVA08G25440, ONIVA06G02960, ONIVA01G36430, ONIVA02G34430, ONIVA01G11650, ONIVA03G14110, ONIVA12G12210, ONIVA10G11680, ONIVA07G03650, ONIVA02G36940, EPlONIG00000000294, ONIVA03G03800, ONIVA01G11760, ONIVA04G18510, ONIVA06G22540, ONIVA02G40160, ONIVA02G09540, ONIVA01G45700, ONIVA06G25620, ONIVA10G07980, ONIVA02G10080, ONIVA01G38520, ONIVA06G07060, ONIVA01G08580, ONIVA05G17080,
ONIVA03G38350, ONIVA11G03950, ONIVA06G22200, ONIVA01G00860, ONIVA02G34870, ONIVA01G32790, ONIVA02G10910, ONIVA01G47810, ONIVA01G36110, ONIVA12G04140, ONIVA09G12910, ONIVA03G02580, ONIVA05G27860, ONIVA02G25910, ONIVA06G06930, ONIVA05G24480, ONIVA02G12330, ONIVA01G24640, ONIVA01G39980, ONIVA05G14130, ONIVA08G17340, ONIVA02G02510, ONIVA10G07080, ONIVA01G28650, ONIVA09G18290,
ONIVA03G23170, ONIVA05G26160, ONIVA02G05660, ONIVA07G01680, ONIVA02G37370, ONIVA10G02820, ONIVA02G08360, ONIVA05G06430, ONIVA02G23960, ONIVA10G09180, ONIVA10G04320, ONIVA03G43250, ONIVA10G03300, ONIVA04G02820, ONIVA04G09260, ONIVA04G03740, ONIVA01G25430, ONIVA10G04020, ONIVA01G00390, ONIVA03G42080, ONIVA03G11440, ONIVA06G01580, ONIVA01G35570, ONIVA01G23090, ONIVA08G26560,
ONIVA12G04500, ONIVA08G19830, ONIVA10G18040, ONIVA11G00210, ONIVA02G31570, ONIVA09G06480, ONIVA02G40380, ONIVA04G00510, ONIVA02G22610, ONIVA09G00740, ONIVA07G24710, ONIVA03G43530, ONIVA01G10460, ONIVA06G11630, ONIVA08G23470, ONIVA11G17300, ONIVA07G24120, ONIVA03G26310, ONIVA02G31180, ONIVA06G31350, ONIVA02G32160, ONIVA06G22880, ONIVA11G01310, ONIVA02G12160, ONIVA02G08610,
ONIVA02G01590, ONIVA11G09800, ONIVA09G10780, ONIVA06G17640, ONIVA08G00750, ONIVA02G11120, ONIVA07G04110, ONIVA01G19220, ONIVA11G10590, ONIVA12G16600, ONIVA06G25930, ONIVA05G01210, ONIVA03G18730, ONIVA06G26530, ONIVA09G06950, ONIVA01G50280, ONIVA07G08410, ONIVA08G15920, ONIVA09G09870, ONIVA07G25990, ONIVA05G28080, ONIVA03G41720, ONIVA01G22140, ONIVA05G23180, ONIVA02G00340,
ONIVA09G20380, ONIVA08G21940, ONIVA12G12040, ONIVA08G01870, ONIVA06G13630, ONIVA11G03530, ONIVA05G28000, ONIVA06G25880, ONIVA09G18340, ONIVA03G34830, ONIVA01G03690, EPlONIG00000001231, ONIVA11G12160, ONIVA05G01140, ONIVA06G02350, ONIVA02G39040, ONIVA01G12030, ONIVA11G08260, ONIVA10G13430, ONIVA10G13900, ONIVA10G00390, ONIVA04G06460, ONIVA01G32580, ONIVA02G35010, ONIVA01G36490,
ONIVA01G31230, ONIVA02G10570, ONIVA04G05550, ONIVA07G24780, ONIVA04G23050, ONIVA02G12240, ONIVA04G21400, ONIVA01G32320, ONIVA09G05580, ONIVA04G11320, ONIVA02G39580, ONIVA02G33510, ONIVA01G50670, ONIVA11G05080, ONIVA01G18320, ONIVA11G15170, ONIVA03G15830, ONIVA04G28130, ONIVA02G38380, ONIVA02G13670, ONIVA02G37460, EPlONIG00000000391, ONIVA03G22480, ONIVA01G41860, ONIVA04G08650,
ONIVA01G32200, ONIVA01G01170, ONIVA02G39300, ONIVA02G03210, ONIVA08G04810, ONIVA06G23770, ONIVA11G17700, ONIVA08G01910, ONIVA06G19500, ONIVA06G24310, ONIVA11G10460, ONIVA09G11890, ONIVA07G26620, ONIVA01G29740, ONIVA01G41670, ONIVA02G18960, ONIVA12G08690, ONIVA05G15270, ONIVA10G01770, ONIVA12G07710, ONIVA04G28020, ONIVA02G10070, ONIVA04G20320, ONIVA08G21280, ONIVA07G19550,
ONIVA02G40640, ONIVA08G24020, ONIVA03G05690, ONIVA06G26830, ONIVA09G16570, ONIVA09G11830, ONIVA03G28180, ONIVA06G02680, ONIVA03G03350, ONIVA05G14370, ONIVA12G15800, ONIVA03G43060, EPlONIG00000001705, ONIVA10G03590, ONIVA04G24770, ONIVA08G21120, ONIVA03G08730, ONIVA01G31380, ONIVA03G39460, ONIVA01G09110, ONIVA01G01590, ONIVA01G14390, ONIVA01G46530, ONIVA01G02880, ONIVA08G11910,
ONIVA08G13420, ONIVA11G18270, ONIVA12G17140, ONIVA01G47490, ONIVA01G24940, ONIVA06G04190, ONIVA01G08200, ONIVA02G38740, ONIVA12G18020, ONIVA02G09820, ONIVA12G04160, ONIVA10G16320, ONIVA02G02560, ONIVA02G01920, ONIVA04G09100, ONIVA08G26740, ONIVA05G13860, ONIVA02G14290, ONIVA01G18920, ONIVA04G08510, ONIVA06G02270, ONIVA06G25410, ONIVA07G03310, ONIVA11G08520, ONIVA08G17350,
ONIVA05G13650, ONIVA11G17470, ONIVA01G05480, ONIVA06G22720, ONIVA11G21190, ONIVA05G12040, ONIVA07G13150, ONIVA07G09530, ONIVA03G21590, ONIVA09G13360, ONIVA04G29570, ONIVA09G12630, ONIVA07G09030, ONIVA03G15500, ONIVA03G07600, ONIVA01G43270, ONIVA08G19730, ONIVA01G46900, ONIVA10G08270, ONIVA12G08430, ONIVA10G19640, ONIVA01G21100, ONIVA06G25730, ONIVA01G23890, ONIVA03G22420,
ONIVA07G13210, ONIVA02G07360, ONIVA01G48860, ONIVA08G04100, ONIVA01G08030, ONIVA08G25870, ONIVA02G00360, ONIVA08G20010, ONIVA12G00450, ONIVA12G15000, ONIVA03G19830, ONIVA10G12950, ONIVA06G24660, ONIVA09G12390, ONIVA03G42610, ONIVA03G15180, ONIVA05G11850, ONIVA03G12950, ONIVA01G08240, ONIVA06G07500, ONIVA02G01350, ONIVA10G16310, ONIVA06G10340, ONIVA02G09950, ONIVA12G01910,
ONIVA02G34850, ONIVA01G35460, ONIVA02G04840, ONIVA08G22550, ONIVA05G13280, ONIVA09G18840, ONIVA03G43910, ONIVA05G19330, ONIVA01G41500, ONIVA01G01100, ONIVA02G17820, ONIVA12G05810, ONIVA05G07840, ONIVA06G23840, ONIVA09G10110, ONIVA02G01830, ONIVA12G18270, ONIVA05G15890, ONIVA10G21150, ONIVA08G09140, ONIVA02G19540, ONIVA02G06840, ONIVA10G21800, ONIVA02G27210, ONIVA04G24120,
ONIVA04G19350, ONIVA03G09470, ONIVA05G18500, ONIVA02G01790, ONIVA11G04200, ONIVA10G18440, ONIVA01G33600, ONIVA03G28820, ONIVA04G04630, ONIVA01G05230, ONIVA03G11260, ONIVA07G14570, ONIVA10G07040, ONIVA01G50260, ONIVA09G01060, ONIVA07G14990, ONIVA11G08550, ONIVA08G01290, ONIVA08G22040, ONIVA04G07900, ONIVA11G13080, ONIVA11G09770, ONIVA03G02440, ONIVA03G15330, ONIVA04G13840,
ONIVA01G36930, ONIVA03G38470, ONIVA08G20610, ONIVA10G14270, ONIVA01G04260, ONIVA08G10440, ONIVA04G06510, ONIVA10G18390, ONIVA06G29300, ONIVA10G15410, ONIVA01G36170, ONIVA01G28710, ONIVA11G07480, ONIVA09G17070, ONIVA01G52060, ONIVA12G07210, ONIVA05G10590, ONIVA03G21280, ONIVA03G31300, ONIVA07G23230, ONIVA07G05390, ONIVA12G17680, ONIVA03G13990, ONIVA09G02220, ONIVA08G22640,
ONIVA07G04650, ONIVA02G15630, ONIVA01G50540, ONIVA07G18640, ONIVA10G18190, ONIVA02G28570, ONIVA03G33240, ONIVA01G21320, ONIVA08G01570, ONIVA10G00010, ONIVA10G13250, ONIVA02G33560, ONIVA06G01500, ONIVA03G38620, ONIVA03G40410, ONIVA07G09550, ONIVA04G10470, ONIVA03G43730, ONIVA01G03080, ONIVA05G03900, ONIVA08G16290, ONIVA11G20830, ONIVA11G02330, ONIVA08G21520, ONIVA07G01870,
ONIVA11G15740, ONIVA02G08240, ONIVA08G09390, ONIVA05G01410, ONIVA02G28900, ONIVA06G21440, ONIVA07G01730, ONIVA08G10030, ONIVA08G23160, ONIVA10G02370, ONIVA10G11600, ONIVA02G02140, ONIVA07G05230, ONIVA02G07130, ONIVA05G28600, ONIVA07G16890, ONIVA01G40720, ONIVA10G00940, ONIVA10G01800, ONIVA02G36430, ONIVA01G07750, ONIVA02G39710, ONIVA10G08870, ONIVA05G17680, ONIVA03G25970,
ONIVA08G21550, ONIVA05G22270, ONIVA11G07810, ONIVA09G16520, ONIVA08G26870, ONIVA01G08560, ONIVA11G18780, ONIVA12G15120, ONIVA12G05240, ONIVA10G16700, ONIVA07G21050, ONIVA01G05600, ONIVA05G19400, ONIVA04G27640, ONIVA08G11140, ONIVA07G14510, ONIVA12G17400, ONIVA06G19600, ONIVA04G10570, ONIVA01G04830, ONIVA09G03310, ONIVA03G02960, ONIVA08G13310, ONIVA01G06420, ONIVA11G23170,
ONIVA03G14630, ONIVA09G04580, ONIVA02G04240, ONIVA02G05200, ONIVA02G11590, ONIVA02G12400, ONIVA01G43770, ONIVA08G13510, ONIVA10G14820, ONIVA10G00310, ONIVA06G25320, ONIVA01G42610, ONIVA06G18960, ONIVA01G39570, ONIVA04G22350, ONIVA02G17870, ONIVA01G21580, ONIVA07G14760, ONIVA03G26330, ONIVA10G13800, ONIVA11G03160, ONIVA03G26420, ONIVA02G12840, ONIVA03G23060, ONIVA03G23910,
ONIVA01G18900, ONIVA06G30500, ONIVA01G05940, ONIVA02G18340, ONIVA02G15290, ONIVA02G00130, ONIVA02G03720, ONIVA03G39810, ONIVA02G06450, ONIVA05G16980, ONIVA07G20350, ONIVA07G01390, ONIVA01G34860, ONIVA10G02470, ONIVA03G37030, ONIVA01G29020, ONIVA11G17960, ONIVA05G15460, ONIVA03G37410, ONIVA03G34700, ONIVA03G15930, ONIVA02G24060, ONIVA02G01820, ONIVA10G13630, ONIVA07G19320,
ONIVA07G09260, ONIVA02G20470, ONIVA03G03980, ONIVA07G25320, ONIVA07G06670, ONIVA02G02480, ONIVA06G31540, ONIVA06G21020, ONIVA01G10180, ONIVA10G14480, ONIVA06G26740, ONIVA11G21220, ONIVA08G26580, ONIVA06G27680, ONIVA09G08190, ONIVA07G20660, ONIVA05G26820, ONIVA02G41340, ONIVA02G17630, ONIVA11G19010, ONIVA09G15020, ONIVA03G20890, ONIVA08G19990, ONIVA08G11700, ONIVA01G07770,
ONIVA07G00350, ONIVA03G19030, ONIVA11G07060, ONIVA01G36640, ONIVA10G18470, ONIVA06G19360, ONIVA10G17920, ONIVA04G13630, ONIVA11G17920, ONIVA06G18780, ONIVA01G08860, ONIVA10G19690, ONIVA10G10740, ONIVA04G26800, ONIVA02G30990, ONIVA03G04690, ONIVA11G06690, ONIVA01G06300, ONIVA02G32860, ONIVA06G22530, ONIVA06G26730, ONIVA05G08170, ONIVA05G09110, ONIVA02G38110, ONIVA01G01420,
ONIVA10G19590, ONIVA12G10770, ONIVA01G41140, ONIVA06G24750, ONIVA12G18030, ONIVA07G17420, ONIVA03G42230, ONIVA04G08670, ONIVA06G29420, ONIVA07G14240, ONIVA01G38980, ONIVA10G20760, ONIVA12G01870, ONIVA02G18490, ONIVA08G04120, ONIVA05G01380, ONIVA05G21970, ONIVA01G46100, ONIVA07G22830, ONIVA08G17570, ONIVA11G10550, ONIVA12G13580, ONIVA05G22290, ONIVA05G28160, ONIVA03G12580,
ONIVA01G25510, ONIVA02G20560, ONIVA04G08580, ONIVA01G15860, ONIVA01G32290, ONIVA08G16550, ONIVA05G10520, ONIVA02G07140, ONIVA02G41030, ONIVA03G28230, ONIVA09G17270, EPlONIG00000001795, ONIVA04G14810, ONIVA01G23760, ONIVA02G37770, ONIVA01G26350, ONIVA03G39260, ONIVA08G16840, ONIVA10G01290, ONIVA09G07030, ONIVA03G37120, ONIVA03G24670, ONIVA11G03580, ONIVA11G03750, ONIVA05G05290,
ONIVA06G06910, ONIVA01G18910, ONIVA08G08420, ONIVA04G21150, ONIVA02G02660, ONIVA03G07910, ONIVA08G17070, ONIVA08G12200, ONIVA12G13820, ONIVA02G00900, ONIVA03G26950, ONIVA05G01460, ONIVA03G12770, ONIVA08G21530, ONIVA05G12990, ONIVA05G14330, ONIVA10G02210, ONIVA01G20390, ONIVA02G40430, ONIVA10G18820, ONIVA09G18970, ONIVA03G22940, ONIVA03G40290, ONIVA01G21730, ONIVA06G08310,
ONIVA08G11500, ONIVA05G24550, ONIVA08G08570, ONIVA01G13860, ONIVA09G19440, ONIVA06G27710, ONIVA08G02540, ONIVA08G01610, ONIVA05G26740, ONIVA02G13340, ONIVA03G09240, ONIVA04G15080, ONIVA06G22980, ONIVA05G00850, ONIVA01G37750, ONIVA09G07390, ONIVA03G34680, ONIVA02G29010, ONIVA10G06220, ONIVA09G14420, ONIVA06G24230, ONIVA03G07000, ONIVA06G25040, ONIVA06G30730, ONIVA02G30330,
ONIVA05G06770, ONIVA11G07910, ONIVA01G37160, ONIVA11G11770, EPlONIG00000000893, ONIVA06G29900, ONIVA09G12760, ONIVA08G22680, ONIVA10G08660, ONIVA02G20680, ONIVA12G13190, ONIVA04G09220, ONIVA08G09030, ONIVA01G49970, ONIVA07G04130, ONIVA06G17670, ONIVA09G08440, ONIVA03G43650, ONIVA08G19390, ONIVA04G05940, ONIVA06G08230, ONIVA12G16810, ONIVA06G11810, ONIVA02G15120, ONIVA11G00710,
ONIVA08G06760, ONIVA11G21920, ONIVA04G09950, ONIVA04G16500, ONIVA11G23160, ONIVA05G16920, ONIVA07G09270, ONIVA05G01110, ONIVA05G25820, ONIVA03G22830, ONIVA12G12580, ONIVA08G08670, ONIVA12G09250, ONIVA02G32320, ONIVA09G09580, ONIVA02G13980, ONIVA04G15760, ONIVA01G50000, ONIVA01G14920, ONIVA12G12280, ONIVA12G08340, ONIVA06G29210, ONIVA02G38750, ONIVA10G04600, ONIVA07G16850,
ONIVA05G04610, ONIVA02G35920, ONIVA01G25190, ONIVA03G25130, EPlONIG00000000221, ONIVA03G41940, ONIVA02G30760, ONIVA02G14110, ONIVA01G03770, ONIVA10G06140, ONIVA01G14350, ONIVA09G18010, ONIVA11G11600, ONIVA10G20680, ONIVA01G20700, ONIVA09G07050, ONIVA08G15100, ONIVA01G41150, ONIVA11G16190, ONIVA10G21940, ONIVA06G04860, ONIVA12G17300, ONIVA06G04290, ONIVA01G25530, ONIVA10G02650,
ONIVA11G15730, ONIVA12G08950, ONIVA01G36550, ONIVA09G15620, ONIVA07G08230, ONIVA03G37530, ONIVA02G08050, ONIVA05G08340, ONIVA03G15140, ONIVA05G13570, ONIVA04G10110, ONIVA05G03110, ONIVA05G26100, ONIVA11G22690, ONIVA06G09110, ONIVA04G21780, ONIVA04G01220, ONIVA07G19500, ONIVA09G00770, ONIVA01G19480, ONIVA01G37000, ONIVA06G29590, ONIVA04G23430, ONIVA06G16940, ONIVA04G16780,
ONIVA01G15340, ONIVA11G03660, ONIVA12G14870, ONIVA01G10050, ONIVA06G08130, ONIVA03G25430, ONIVA04G20640, ONIVA11G03290, ONIVA01G25670, ONIVA09G09360, ONIVA07G19300, ONIVA07G23070, ONIVA07G03100, ONIVA06G14300, EPlONIG00000000744, ONIVA01G40000, ONIVA05G17480, ONIVA04G21140, ONIVA04G08130, ONIVA05G02740, ONIVA01G32140, ONIVA02G23670, ONIVA10G09740, ONIVA02G26140, ONIVA10G17910,
ONIVA03G20050, ONIVA06G25260, ONIVA10G06260, ONIVA05G07200, ONIVA03G21150, ONIVA06G00700, ONIVA08G15970, ONIVA10G15990, ONIVA07G18830, ONIVA10G00080, ONIVA01G29690, ONIVA05G26020, ONIVA11G18660, ONIVA11G16860, ONIVA07G02130, ONIVA08G17190, ONIVA07G02330, ONIVA04G17160, ONIVA03G41810, ONIVA06G12870, ONIVA09G16530, ONIVA06G24500, ONIVA06G18520, ONIVA01G33560, ONIVA11G01470,
ONIVA07G22130, ONIVA01G02550, ONIVA10G09200, ONIVA10G09100, ONIVA05G15810, ONIVA10G00180, ONIVA03G30060, ONIVA03G40670, ONIVA05G24780, ONIVA02G40360, ONIVA05G26610, ONIVA08G16670, ONIVA03G31680, ONIVA03G36450, EPlONIG00000001073, ONIVA07G21640, ONIVA09G18020, ONIVA10G05280, ONIVA07G04140, ONIVA03G21120, ONIVA03G22550, ONIVA07G15460, ONIVA06G26040, ONIVA05G06490, ONIVA05G25220,
ONIVA01G45970, ONIVA01G14160, ONIVA01G04040, ONIVA03G36480, ONIVA11G20500, ONIVA01G42930, ONIVA02G10290, ONIVA03G39860, ONIVA04G23930, ONIVA10G18070, ONIVA05G05810, ONIVA07G20670, ONIVA08G11040, ONIVA07G22890, ONIVA02G00750, ONIVA03G15010, ONIVA01G03300, ONIVA04G07870, ONIVA03G11820, ONIVA04G09440, ONIVA09G14300, ONIVA05G18140, ONIVA02G25940, ONIVA01G03640, ONIVA02G01730,
ONIVA06G09620, ONIVA01G02580, ONIVA01G45760, ONIVA07G24250, ONIVA05G21330, ONIVA06G10100, ONIVA06G09080, ONIVA02G24680, ONIVA12G11900, ONIVA12G14900, ONIVA10G10240, ONIVA10G03680, ONIVA01G20660, ONIVA03G25910, ONIVA11G20580, ONIVA06G28020, ONIVA12G04640, ONIVA02G07840, ONIVA09G07150, ONIVA02G23750, ONIVA01G04580, ONIVA09G19970, ONIVA04G16810, ONIVA02G18200, ONIVA02G38040,
ONIVA04G15310, ONIVA05G17300, ONIVA04G27840, ONIVA01G13500, ONIVA09G12270, ONIVA03G40100, ONIVA04G11910, ONIVA12G06470, ONIVA02G38570, ONIVA07G09110, ONIVA08G24060, ONIVA02G23350, ONIVA01G10900, ONIVA11G20480, ONIVA05G15090, ONIVA06G21670, ONIVA02G39690, ONIVA11G15630, ONIVA01G36350, ONIVA09G18470, ONIVA03G05930, ONIVA01G26360, ONIVA02G28130, ONIVA05G06800, ONIVA10G04470,
ONIVA02G17070, ONIVA10G20840, ONIVA08G24810, ONIVA01G21630, ONIVA05G27100, ONIVA01G15390, ONIVA12G16010, ONIVA01G13510, ONIVA04G09430, ONIVA01G14090, ONIVA11G03540, ONIVA03G25530, ONIVA11G14260, ONIVA05G07640, ONIVA10G15760, ONIVA03G17870, ONIVA12G02960, ONIVA04G27420, ONIVA03G12050, ONIVA06G19690, ONIVA05G29900, ONIVA06G29620, ONIVA05G21170, ONIVA02G38540, ONIVA02G32220,
ONIVA07G07650, ONIVA09G08010, ONIVA07G14350, ONIVA10G15730, ONIVA04G03080, ONIVA03G06970, ONIVA04G04940, ONIVA06G06130, ONIVA10G21850, ONIVA06G23830, ONIVA04G10400, ONIVA06G13330, ONIVA02G33610, ONIVA11G22230, ONIVA12G16460, ONIVA04G06140, ONIVA06G11040, ONIVA07G20290, ONIVA07G24210, ONIVA05G16370, ONIVA03G02400, ONIVA01G12200, ONIVA07G20580, ONIVA03G38340, ONIVA03G43760,
ONIVA07G15900, ONIVA02G01140, ONIVA01G43210, ONIVA09G07080, ONIVA04G15900, ONIVA12G04570, ONIVA05G25560, ONIVA01G18000, ONIVA10G15980, ONIVA08G25740, ONIVA10G09550, ONIVA02G37070, ONIVA11G00160, ONIVA06G06250, ONIVA03G11050, ONIVA03G14090, ONIVA05G07790, ONIVA11G20000, ONIVA05G21750, ONIVA04G12810, ONIVA05G29680, ONIVA09G03530, ONIVA02G31470, ONIVA06G03560, ONIVA01G10060,
ONIVA12G13940, ONIVA07G17690, ONIVA04G29840, ONIVA09G15580, ONIVA09G05860, ONIVA01G12410, ONIVA06G26180, ONIVA02G12790, ONIVA06G09430, ONIVA04G22920, ONIVA11G19130, ONIVA04G12510, ONIVA02G36500, ONIVA02G41270, ONIVA07G20230, ONIVA01G46380, ONIVA01G39750, ONIVA10G19880, ONIVA12G09410, ONIVA01G15080, ONIVA11G19680, ONIVA09G07640, ONIVA11G10430, ONIVA09G18080, ONIVA02G22100,
ONIVA06G26890, ONIVA09G18880, ONIVA08G10810, ONIVA02G06990, ONIVA08G04220, ONIVA05G23410, ONIVA03G33030, ONIVA03G01870, ONIVA10G03150, ONIVA12G16250, ONIVA09G19050, ONIVA12G11080, ONIVA05G08050, ONIVA01G17270, ONIVA03G06910, ONIVA08G20700, ONIVA11G11660, ONIVA06G29750, ONIVA09G12890, ONIVA06G16400, ONIVA05G28500, ONIVA11G07190, ONIVA07G20860, ONIVA10G05580, ONIVA01G42420,
ONIVA06G06070, ONIVA07G06790, ONIVA12G03060, ONIVA10G02870, ONIVA03G00670, ONIVA04G15920, ONIVA12G16720, ONIVA03G16810, ONIVA01G19550, ONIVA10G20950, ONIVA05G27130, ONIVA04G30030, ONIVA10G09900, ONIVA08G24540, ONIVA05G08770, ONIVA08G19420, ONIVA03G40050, ONIVA06G08580, ONIVA09G20560, ONIVA02G05230, ONIVA01G06540, EPlONIG00000000630, ONIVA08G06960, ONIVA04G26140, ONIVA06G02760,
ONIVA01G35490, ONIVA01G20510, ONIVA02G11690, ONIVA03G22970, ONIVA01G44900, ONIVA02G27800, ONIVA11G15330, ONIVA04G21230, ONIVA09G08630, ONIVA05G07240, ONIVA02G11940, ONIVA10G13210, ONIVA02G34580, ONIVA11G09320, ONIVA08G17760, ONIVA10G15780, ONIVA11G23150, ONIVA08G24770, ONIVA03G11840, ONIVA08G01740, ONIVA12G17290, ONIVA02G06400, ONIVA12G03400, ONIVA01G00090, ONIVA04G22700,
ONIVA01G27170, ONIVA06G18970, ONIVA08G04340, ONIVA08G03500, ONIVA12G05380, ONIVA03G04980, ONIVA09G08000, ONIVA03G13510, ONIVA10G03500, ONIVA02G20160, ONIVA02G32680, ONIVA10G12630, ONIVA02G32370, ONIVA05G22470, ONIVA07G07530, ONIVA03G21090, ONIVA11G15400, ONIVA02G05450, ONIVA12G04620, ONIVA05G08450, ONIVA07G16930, ONIVA10G00820, ONIVA03G01950, ONIVA03G05510, ONIVA08G02090,
ONIVA02G13600, ONIVA03G38190, ONIVA11G21940, ONIVA02G26960, ONIVA05G11040, ONIVA10G11670, ONIVA02G04850, ONIVA04G03940, ONIVA02G23070, ONIVA11G21130, ONIVA03G10940, ONIVA03G31010, ONIVA06G22270, ONIVA02G32050, ONIVA04G04540, ONIVA02G25900, ONIVA01G24150, ONIVA03G23360, ONIVA02G00140, ONIVA05G28970, ONIVA05G13070, ONIVA08G02500, ONIVA01G09780, ONIVA10G21760, ONIVA08G09160,
ONIVA04G28040, ONIVA02G08440, ONIVA06G19740, ONIVA12G03220, ONIVA06G19160, ONIVA01G22550, ONIVA11G17060, ONIVA01G42720, ONIVA08G09270, ONIVA02G05840, ONIVA01G45810, ONIVA06G20800, ONIVA08G20510, ONIVA02G19070, ONIVA03G42860, ONIVA01G27740, ONIVA06G01800, ONIVA11G13680, ONIVA02G11040, ONIVA07G26970, ONIVA02G08330, ONIVA01G00840, ONIVA06G19210, ONIVA05G16860, ONIVA05G18900,
ONIVA10G07270, ONIVA02G28460, ONIVA12G11210, ONIVA01G21030, ONIVA09G04640, ONIVA08G15800, ONIVA08G21000, ONIVA04G25270, ONIVA10G16520, ONIVA02G28000, ONIVA11G08590, ONIVA12G03640, ONIVA05G26530, ONIVA04G07950, ONIVA06G18870, ONIVA04G17650, ONIVA05G28250, ONIVA02G05510, ONIVA08G00860, ONIVA06G23330, ONIVA07G06290, ONIVA09G16680, ONIVA06G22360, ONIVA08G00320, ONIVA07G23330
